Minicystis-rosea (paromita98/RECONSTRUCTION-OF-GENOME-SCALE-METABOLIC-MODEL): mineralocorticoid biosynthesis
Organism: Minicystis rosea
12 reactions.

1. Steroid,reduced-adrenal-ferredoxin:oxygen oxidoreductase (rxn02387_c0), EC 1.14.15.4
   H+ + O2 + NADPH + 17alpha-Hydroxyprogesterone => H2O + NADP + 21-Deoxycortisol  (cytosol)

2. 17alpha,21-Dihydroxypregnenolone:oxygen oxidoreductase (rxn03318_c0), EC 1.14.15.4
   H+ + O2 + NADPH + 17alpha,21-Dihydroxypregnenolone => H2O + NADP + 11beta,17alpha,21-Trihydroxypregnenolone  (cytosol)

3. progesterone,reduced ferredoxin:oxygen oxidoreductase (11-hydroxylating) (rxn06133_c0), EC 1.14.15.4
   2 H+ + O2 + Progesterone + 2 Reducedferredoxin => H2O + 2 Oxidizedferredoxin + 11beta-Hydroxyprogesterone  (cytosol)

4. Androstenedione,reduced-adrenal-ferredoxin:oxygen oxidoreductase (11-hydroxylating) (rxn06229_c0), EC 1.14.15.4
   2 H+ + O2 + Androstenedione + 2 Reduced adrenodoxin => H2O + 4-Androsten-11beta-ol-3,17-dione + 2 Oxidized adrenodoxin  (cytosol)

5. Steroid,reduced-adrenal-ferredoxin:oxygen oxidoreductase (11-hydroxylating) (rxn06230_c0), EC 1.14.15.4
   2 H+ + O2 + 2 Reduced adrenodoxin + Steroid => H2O + 2 Oxidized adrenodoxin + 11beta-Hydroxysteroid  (cytosol)

6. Steroid,reduced ferredoxin:oxygen oxidoreductase (11-hydroxylating) (rxn06262_c0), EC 1.14.15.4
   2 H+ + O2 + Cortodoxone + 2 Reducedferredoxin => H2O + Cortisol + 2 Oxidizedferredoxin  (cytosol)

7. 11-deoxycorticosterone,reduced ferredoxin:oxygen oxidoreductase (11-hydroxylating) (rxn06507_c0), EC 1.14.15.4
   2 H+ + O2 + DOC + 2 Reducedferredoxin => H2O + Corticosterone + 2 Oxidizedferredoxin  (cytosol)

8. Corticosterone,reduced-adrenal-ferredoxin:oxygen oxidoreductase (18-hydroxylating) (rxn06351_c0), EC 1.14.15.4
   2 H+ + O2 + Corticosterone + 2 Reduced adrenodoxin => H2O + 2 Oxidized adrenodoxin + 18-Hydroxycorticosterone  (cytosol)

9. rxn11980 (rxn11980_c0), EC 1.14.15.4
   O2 + Reduced adrenodoxin + 18-Hydroxycorticosterone => 2 H2O + Aldosterone + Oxidized adrenodoxin  (cytosol)

10. steroid,reduced-adrenal-ferredoxin:oxygen oxidoreductase (11-hydroxylating) (rxn11982_c0), EC 1.14.15.4
   2 H+ + O2 + 17alpha-Hydroxyprogesterone + Reducedferredoxin => H2O + 21-Deoxycortisol + Oxidizedferredoxin  (cytosol)

11. 17alpha,21-dihydroxypregnenolone:oxygen oxidoreductase (11-hydroxylating) (rxn12002_c0), EC 1.14.15.4
   2 H+ + O2 + 17alpha,21-Dihydroxypregnenolone + Reducedferredoxin => H2O + 11beta,17alpha,21-Trihydroxypregnenolone + Oxidizedferredoxin  (cytosol)

12. 11-deoxycorticosterone,reduced-adrenal-ferredoxin:oxygenoxidoreductase (11beta,18-hydroxylating) (rxn14247_c0), EC 1.14.15.4
   3 O2 + DOC + 3 Reduced adrenodoxin => 4 H2O + Aldosterone + 3 Oxidized adrenodoxin  (cytosol)